Central Metabolism in Corynebacterium halotolerans YIM 70093 DSM 44683
Subsystem of EMBL GEMs Corynebacterium halotolerans YIM 70093 DSM 44683, a genome-scale metabolic model of Corynebacterium halotolerans YIM 70093 DSM 44683. It holds 3 reactions and 5 genes.
The model file names no subsystems; reactions are grouped by the subsystem or pathway that their identifiers have in BiGG, VMH, KEGG or MetaCyc, so a group may be only a fragment of its pathway.

reaction | equation | compartment | EC | gene rule | PMID
IBTMr: Isobutyryl-CoA mutase | Butanoyl-CoA <=> Isobutyryl-CoA | cytosol | 5.4.99.13 | - | -
OCOAT1: 3-oxoacid CoA-transferase (Succinyl-CoA: acetoacetate) | Acetoacetate + Succinyl-CoA => Acetoacetyl-CoA + Succinate | cytosol | 2.8.3.5 | WP_015401623.1 and WP_015401624.1 | -
FRD2rpp: Fumarate reductase / succinate dehydrogenase (irreversible) (periplasmic, membrane potential dissipating) | Menaquinone 8 [cytosol] + Succinate [cytosol] + 2 H+ [periplasm] => Fumarate [cytosol] + 2 H+ [cytosol] + Menaquinol 8 [cytosol] | several | - | WP_015399818.1 and WP_015399819.1 and WP_015399820.1 | -